# avp
Organism: Danio rerio

Receptors in cell-cell communication lists:
1. avpr1aa: listed by CellChatDB; AVP signalling; secreted signaling; KEGG: mmu04080
2. avpr1ab: listed by CellChatDB; AVP signalling; secreted signaling; KEGG: mmu04080
3. avpr2aa: listed by CellChatDB; AVP signalling; secreted signaling; KEGG: mmu04080
4. avpr2ab: listed by CellChatDB; AVP signalling; secreted signaling; KEGG: mmu04080
5. oxtr: listed by CellChatDB; OXT signalling; secreted signaling; KEGG: mmu04080
6. oxtrl: listed by CellChatDB; OXT signalling; secreted signaling; KEGG: mmu04080